Photosynthesis > photophosphorylation > photosystem II > photosynthetic acclimation > non-photochemical quenching (NPQ) > qE/qZ-type quenching > xanthophyll cycle
Lonicera japonica, MapMan bin assignment (PLAZA 5.0)

Identifier: 1.1.1.5.3.1.2
Parent bin: Photosynthesis > photophosphorylation > photosystem II > photosynthetic acclimation > non-photochemical quenching (NPQ) > qE/qZ-type quenching
Child terms with annotated genes: Photosynthesis > photophosphorylation > photosystem II > photosynthetic acclimation > non-photochemical quenching (NPQ) > qE/qZ-type quenching > xanthophyll cycle > violaxanthin de-epoxidase (VDE) (3); Photosynthesis > photophosphorylation > photosystem II > photosynthetic acclimation > non-photochemical quenching (NPQ) > qE/qZ-type quenching > xanthophyll cycle > zeaxanthin epoxidase (ZEP) (2)

Photosynthesis > photophosphorylation > photosystem II > photosynthetic acclimation > non-photochemical quenching (NPQ) > qE/qZ-type quenching > xanthophyll cycle > violaxanthin de-epoxidase (VDE) (3):
- Lj2A407T38
- Lj2A405T39
- Lj2C408T2

Photosynthesis > photophosphorylation > photosystem II > photosynthetic acclimation > non-photochemical quenching (NPQ) > qE/qZ-type quenching > xanthophyll cycle > zeaxanthin epoxidase (ZEP) (2):
- Lj4C149T12
- Lj9A623T47
